EMBL GEMs Lysinibacillus odysseyi 34hs 1 NBRC 100172: Glyoxylate Metabolism
Organism: Lysinibacillus odysseyi 34hs 1 NBRC 100172
3 reactions and 2 genes.
The model file names no subsystems; reactions are grouped by the subsystem or pathway that their identifiers have in BiGG, VMH, KEGG or MetaCyc, so a group may be only a fragment of its pathway.

1. Glycerate kinase (GLYCK), EC 2.7.1.31
   ATP + (R)-Glycerate → 3-Phospho-D-glycerate + ADP + H+  (cytosol)
   Genes: WP_036154349.1

2. Glycolate dehydrogenase (NAD) (GLYCLTDx), EC 1.1.1.79
   Glyoxylate + H+ + Nicotinamide adenine dinucleotide - reduced → Glycolate + Nicotinamide adenine dinucleotide  (cytosol)
   Genes: WP_036157184.1

3. Glycolate dehydrogenase (NADP) (GLYCLTDy), EC 1.1.1.79
   Glyoxylate + H+ + Nicotinamide adenine dinucleotide phosphate - reduced → Glycolate + Nicotinamide adenine dinucleotide phosphate  (cytosol)
   Genes: WP_036157184.1

Genes: WP_036154349.1, WP_036157184.1